One subsystem of ecModel_batch (Yeast-Species-GEMs, ec_Saccharomyces_eubayanus_GEM), a genome-scale metabolic model of Saccharomyces eubayanus: 802 reactions and 40 genes (part 5 of 7).

476. MLCL (2-18:1, 3-16:1, 4-16:1):PC (1-16:0, 2-16:1) acyltransferase, mitochondrial membrane (reversible), EC 2.3.1.23
   cardiolipin (1-16:1, 2-18:1, 3-16:1, 4-16:1) + 1-acylglycerophosphocholine (16:0) → monolysocardiolipin (2-18:1, 3-16:1, 4-16:1) + phosphatidylcholine (1-16:0, 2-16:1)  (mitochondrial membrane)
   Genes: TAZ1

477. MLCL (2-18:1, 3-16:1, 4-16:1):PC (1-16:0, 2-16:1) acyltransferase, mitochondrial membrane, EC 2.3.1.23
   monolysocardiolipin (2-18:1, 3-16:1, 4-16:1) + phosphatidylcholine (1-16:0, 2-16:1) → cardiolipin (1-16:1, 2-18:1, 3-16:1, 4-16:1) + 1-acylglycerophosphocholine (16:0)  (mitochondrial membrane)
   Genes: TAZ1

478. MLCL (2-18:1, 3-16:1, 4-16:1):PC (1-16:1, 2-16:1) acyltransferase, mitochondrial membrane (reversible), EC 2.3.1.23
   cardiolipin (1-16:1, 2-18:1, 3-16:1, 4-16:1) + 1-acylglycerophosphocholine (16:1) → monolysocardiolipin (2-18:1, 3-16:1, 4-16:1) + phosphatidylcholine (1-16:1, 2-16:1)  (mitochondrial membrane)
   Genes: TAZ1

479. MLCL (2-18:1, 3-16:1, 4-16:1):PC (1-16:1, 2-16:1) acyltransferase, mitochondrial membrane, EC 2.3.1.23
   monolysocardiolipin (2-18:1, 3-16:1, 4-16:1) + phosphatidylcholine (1-16:1, 2-16:1) → cardiolipin (1-16:1, 2-18:1, 3-16:1, 4-16:1) + 1-acylglycerophosphocholine (16:1)  (mitochondrial membrane)
   Genes: TAZ1

480. MLCL (2-18:1, 3-16:1, 4-16:1):PC (1-18:0, 2-16:1) acyltransferase, mitochondrial membrane (reversible), EC 2.3.1.23
   cardiolipin (1-16:1, 2-18:1, 3-16:1, 4-16:1) + 1-acylglycerophosphocholine (18:0) → monolysocardiolipin (2-18:1, 3-16:1, 4-16:1) + phosphatidylcholine (1-18:0, 2-16:1)  (mitochondrial membrane)
   Genes: TAZ1

481. MLCL (2-18:1, 3-16:1, 4-16:1):PC (1-18:0, 2-16:1) acyltransferase, mitochondrial membrane, EC 2.3.1.23
   monolysocardiolipin (2-18:1, 3-16:1, 4-16:1) + phosphatidylcholine (1-18:0, 2-16:1) → cardiolipin (1-16:1, 2-18:1, 3-16:1, 4-16:1) + 1-acylglycerophosphocholine (18:0)  (mitochondrial membrane)
   Genes: TAZ1

482. MLCL (2-18:1, 3-16:1, 4-16:1):PC (1-18:1, 2-16:1) acyltransferase, mitochondrial membrane (reversible), EC 2.3.1.23
   cardiolipin (1-16:1, 2-18:1, 3-16:1, 4-16:1) + 1-acylglycerophosphocholine (18:1) → monolysocardiolipin (2-18:1, 3-16:1, 4-16:1) + phosphatidylcholine (1-18:1, 2-16:1)  (mitochondrial membrane)
   Genes: TAZ1

483. MLCL (2-18:1, 3-16:1, 4-16:1):PC (1-18:1, 2-16:1) acyltransferase, mitochondrial membrane, EC 2.3.1.23
   monolysocardiolipin (2-18:1, 3-16:1, 4-16:1) + phosphatidylcholine (1-18:1, 2-16:1) → cardiolipin (1-16:1, 2-18:1, 3-16:1, 4-16:1) + 1-acylglycerophosphocholine (18:1)  (mitochondrial membrane)
   Genes: TAZ1

484. MLCL (1-16:1, 2-18:1, 4-16:1):PC (1-16:0, 2-16:1) acyltransferase, mitochondrial membrane (reversible), EC 2.3.1.23
   cardiolipin (1-16:1, 2-18:1, 3-16:1, 4-16:1) + 1-acylglycerophosphocholine (16:0) → monolysocardiolipin (1-16:1, 2-18:1, 4-16:1) + phosphatidylcholine (1-16:0, 2-16:1)  (mitochondrial membrane)
   Genes: TAZ1

485. MLCL (1-16:1, 2-18:1, 4-16:1):PC (1-16:1, 2-16:1) acyltransferase, mitochondrial membrane, EC 2.3.1.23
   monolysocardiolipin (1-16:1, 2-18:1, 4-16:1) + phosphatidylcholine (1-16:1, 2-16:1) → cardiolipin (1-16:1, 2-18:1, 3-16:1, 4-16:1) + 1-acylglycerophosphocholine (16:1)  (mitochondrial membrane)
   Genes: TAZ1

486. MLCL (1-16:1, 2-18:1, 4-16:1):PC (1-16:1, 2-16:1) acyltransferase, mitochondrial membrane (reversible), EC 2.3.1.23
   cardiolipin (1-16:1, 2-18:1, 3-16:1, 4-16:1) + 1-acylglycerophosphocholine (16:1) → monolysocardiolipin (1-16:1, 2-18:1, 4-16:1) + phosphatidylcholine (1-16:1, 2-16:1)  (mitochondrial membrane)
   Genes: TAZ1

487. MLCL (1-16:1, 2-18:1, 4-16:1):PC (1-18:0, 2-16:1) acyltransferase, mitochondrial membrane, EC 2.3.1.23
   monolysocardiolipin (1-16:1, 2-18:1, 4-16:1) + phosphatidylcholine (1-18:0, 2-16:1) → cardiolipin (1-16:1, 2-18:1, 3-16:1, 4-16:1) + 1-acylglycerophosphocholine (18:0)  (mitochondrial membrane)
   Genes: TAZ1

488. MLCL (1-16:1, 2-18:1, 4-16:1):PC (1-18:0, 2-16:1) acyltransferase, mitochondrial membrane (reversible), EC 2.3.1.23
   cardiolipin (1-16:1, 2-18:1, 3-16:1, 4-16:1) + 1-acylglycerophosphocholine (18:0) → monolysocardiolipin (1-16:1, 2-18:1, 4-16:1) + phosphatidylcholine (1-18:0, 2-16:1)  (mitochondrial membrane)
   Genes: TAZ1

489. MLCL (1-16:1, 2-18:1, 4-16:1):PC (1-18:1, 2-16:1) acyltransferase, mitochondrial membrane, EC 2.3.1.23
   monolysocardiolipin (1-16:1, 2-18:1, 4-16:1) + phosphatidylcholine (1-18:1, 2-16:1) → cardiolipin (1-16:1, 2-18:1, 3-16:1, 4-16:1) + 1-acylglycerophosphocholine (18:1)  (mitochondrial membrane)
   Genes: TAZ1

490. MLCL (1-16:1, 2-18:1, 4-16:1):PC (1-18:1, 2-16:1) acyltransferase, mitochondrial membrane (reversible), EC 2.3.1.23
   cardiolipin (1-16:1, 2-18:1, 3-16:1, 4-16:1) + 1-acylglycerophosphocholine (18:1) → monolysocardiolipin (1-16:1, 2-18:1, 4-16:1) + phosphatidylcholine (1-18:1, 2-16:1)  (mitochondrial membrane)
   Genes: TAZ1

491. MLCL (1-16:1, 2-18:1, 4-16:1):PC (1-16:0, 2-18:1) acyltransferase, mitochondrial membrane, EC 2.3.1.23
   monolysocardiolipin (1-16:1, 2-18:1, 4-16:1) + phosphatidylcholine (1-16:0, 2-18:1) → cardiolipin (1-16:1, 2-18:1, 3-18:1, 4-16:1) + 1-acylglycerophosphocholine (16:0)  (mitochondrial membrane)
   Genes: TAZ1

492. MLCL (2-18:1, 3-18:1, 4-16:1):PC (1-16:0, 2-16:1) acyltransferase, mitochondrial membrane (reversible), EC 2.3.1.23
   cardiolipin (1-16:1, 2-18:1, 3-18:1, 4-16:1) + 1-acylglycerophosphocholine (16:0) → monolysocardiolipin (2-18:1, 3-18:1, 4-16:1) + phosphatidylcholine (1-16:0, 2-16:1)  (mitochondrial membrane)
   Genes: TAZ1

493. MLCL (2-18:1, 3-18:1, 4-16:1):PC (1-16:0, 2-16:1) acyltransferase, mitochondrial membrane, EC 2.3.1.23
   monolysocardiolipin (2-18:1, 3-18:1, 4-16:1) + phosphatidylcholine (1-16:0, 2-16:1) → cardiolipin (1-16:1, 2-18:1, 3-18:1, 4-16:1) + 1-acylglycerophosphocholine (16:0)  (mitochondrial membrane)
   Genes: TAZ1

494. MLCL (2-18:1, 3-18:1, 4-16:1):PC (1-16:1, 2-16:1) acyltransferase, mitochondrial membrane (reversible), EC 2.3.1.23
   cardiolipin (1-16:1, 2-18:1, 3-18:1, 4-16:1) + 1-acylglycerophosphocholine (16:1) → monolysocardiolipin (2-18:1, 3-18:1, 4-16:1) + phosphatidylcholine (1-16:1, 2-16:1)  (mitochondrial membrane)
   Genes: TAZ1

495. MLCL (2-18:1, 3-18:1, 4-16:1):PC (1-16:1, 2-16:1) acyltransferase, mitochondrial membrane, EC 2.3.1.23
   monolysocardiolipin (2-18:1, 3-18:1, 4-16:1) + phosphatidylcholine (1-16:1, 2-16:1) → cardiolipin (1-16:1, 2-18:1, 3-18:1, 4-16:1) + 1-acylglycerophosphocholine (16:1)  (mitochondrial membrane)
   Genes: TAZ1

496. MLCL (2-18:1, 3-18:1, 4-16:1):PC (1-18:0, 2-16:1) acyltransferase, mitochondrial membrane (reversible), EC 2.3.1.23
   cardiolipin (1-16:1, 2-18:1, 3-18:1, 4-16:1) + 1-acylglycerophosphocholine (18:0) → monolysocardiolipin (2-18:1, 3-18:1, 4-16:1) + phosphatidylcholine (1-18:0, 2-16:1)  (mitochondrial membrane)
   Genes: TAZ1

497. MLCL (2-18:1, 3-18:1, 4-16:1):PC (1-18:0, 2-16:1) acyltransferase, mitochondrial membrane, EC 2.3.1.23
   monolysocardiolipin (2-18:1, 3-18:1, 4-16:1) + phosphatidylcholine (1-18:0, 2-16:1) → cardiolipin (1-16:1, 2-18:1, 3-18:1, 4-16:1) + 1-acylglycerophosphocholine (18:0)  (mitochondrial membrane)
   Genes: TAZ1

498. MLCL (2-18:1, 3-18:1, 4-16:1):PC (1-18:1, 2-16:1) acyltransferase, mitochondrial membrane (reversible), EC 2.3.1.23
   cardiolipin (1-16:1, 2-18:1, 3-18:1, 4-16:1) + 1-acylglycerophosphocholine (18:1) → monolysocardiolipin (2-18:1, 3-18:1, 4-16:1) + phosphatidylcholine (1-18:1, 2-16:1)  (mitochondrial membrane)
   Genes: TAZ1

499. MLCL (2-18:1, 3-18:1, 4-16:1):PC (1-18:1, 2-16:1) acyltransferase, mitochondrial membrane, EC 2.3.1.23
   monolysocardiolipin (2-18:1, 3-18:1, 4-16:1) + phosphatidylcholine (1-18:1, 2-16:1) → cardiolipin (1-16:1, 2-18:1, 3-18:1, 4-16:1) + 1-acylglycerophosphocholine (18:1)  (mitochondrial membrane)
   Genes: TAZ1

500. MLCL (1-16:1, 2-18:1, 4-16:1):PC (1-16:0, 2-18:1) acyltransferase, mitochondrial membrane (reversible), EC 2.3.1.23
   cardiolipin (1-16:1, 2-18:1, 3-18:1, 4-16:1) + 1-acylglycerophosphocholine (16:0) → monolysocardiolipin (1-16:1, 2-18:1, 4-16:1) + phosphatidylcholine (1-16:0, 2-18:1)  (mitochondrial membrane)
   Genes: TAZ1

501. MLCL (1-16:1, 2-18:1, 4-16:1):PC (1-16:1, 2-18:1) acyltransferase, mitochondrial membrane, EC 2.3.1.23
   monolysocardiolipin (1-16:1, 2-18:1, 4-16:1) + phosphatidylcholine (1-16:1, 2-18:1) → cardiolipin (1-16:1, 2-18:1, 3-18:1, 4-16:1) + 1-acylglycerophosphocholine (16:1)  (mitochondrial membrane)
   Genes: TAZ1

502. MLCL (1-16:1, 2-18:1, 4-16:1):PC (1-16:1, 2-18:1) acyltransferase, mitochondrial membrane (reversible), EC 2.3.1.23
   cardiolipin (1-16:1, 2-18:1, 3-18:1, 4-16:1) + 1-acylglycerophosphocholine (16:1) → monolysocardiolipin (1-16:1, 2-18:1, 4-16:1) + phosphatidylcholine (1-16:1, 2-18:1)  (mitochondrial membrane)
   Genes: TAZ1

503. MLCL (1-16:1, 2-18:1, 4-16:1):PC (1-18:0, 2-18:1) acyltransferase, mitochondrial membrane, EC 2.3.1.23
   monolysocardiolipin (1-16:1, 2-18:1, 4-16:1) + phosphatidylcholine (1-18:0, 2-18:1) → cardiolipin (1-16:1, 2-18:1, 3-18:1, 4-16:1) + 1-acylglycerophosphocholine (18:0)  (mitochondrial membrane)
   Genes: TAZ1

504. MLCL (1-16:1, 2-18:1, 4-16:1):PC (1-18:0, 2-18:1) acyltransferase, mitochondrial membrane (reversible), EC 2.3.1.23
   cardiolipin (1-16:1, 2-18:1, 3-18:1, 4-16:1) + 1-acylglycerophosphocholine (18:0) → monolysocardiolipin (1-16:1, 2-18:1, 4-16:1) + phosphatidylcholine (1-18:0, 2-18:1)  (mitochondrial membrane)
   Genes: TAZ1

505. MLCL (1-16:1, 2-18:1, 4-16:1):PC (1-18:1, 2-18:1) acyltransferase, mitochondrial membrane, EC 2.3.1.23
   monolysocardiolipin (1-16:1, 2-18:1, 4-16:1) + phosphatidylcholine (1-18:1, 2-18:1) → cardiolipin (1-16:1, 2-18:1, 3-18:1, 4-16:1) + 1-acylglycerophosphocholine (18:1)  (mitochondrial membrane)
   Genes: TAZ1

506. MLCL (1-16:1, 2-18:1, 4-16:1):PC (1-18:1, 2-18:1) acyltransferase, mitochondrial membrane (reversible), EC 2.3.1.23
   cardiolipin (1-16:1, 2-18:1, 3-18:1, 4-16:1) + 1-acylglycerophosphocholine (18:1) → monolysocardiolipin (1-16:1, 2-18:1, 4-16:1) + phosphatidylcholine (1-18:1, 2-18:1)  (mitochondrial membrane)
   Genes: TAZ1

507. MLCL (2-18:1, 3-16:0, 4-16:1):PC (1-18:1, 2-18:1) acyltransferase, mitochondrial membrane, EC 2.3.1.23
   monolysocardiolipin (2-18:1, 3-16:0, 4-16:1) + phosphatidylcholine (1-18:1, 2-18:1) → 1-acylglycerophosphocholine (18:1) + cardiolipin (1-18:1, 2-18:1, 3-16:0, 4-16:1)  (mitochondrial membrane)
   Genes: TAZ1

508. MLCL (2-16:1, 3-16:0, 4-16:1):PC (1-18:1, 2-18:1) acyltransferase, mitochondrial membrane (reversible), EC 2.3.1.23
   cardiolipin (1-18:1, 2-16:1, 3-16:0, 4-16:1) + 1-acylglycerophosphocholine (18:1) → monolysocardiolipin (2-16:1, 3-16:0, 4-16:1) + phosphatidylcholine (1-18:1, 2-18:1)  (mitochondrial membrane)
   Genes: TAZ1

509. MLCL (2-18:1, 3-16:1, 4-16:1):PC (1-18:1, 2-18:1) acyltransferase, mitochondrial membrane, EC 2.3.1.23
   monolysocardiolipin (2-18:1, 3-16:1, 4-16:1) + phosphatidylcholine (1-18:1, 2-18:1) → 1-acylglycerophosphocholine (18:1) + cardiolipin (1-18:1, 2-18:1, 3-16:1, 4-16:1)  (mitochondrial membrane)
   Genes: TAZ1

510. MLCL (2-16:1, 3-16:0, 4-18:1):PC (1-18:1, 2-18:1) acyltransferase, mitochondrial membrane (reversible), EC 2.3.1.23
   cardiolipin (1-18:1, 2-16:1, 3-16:0, 4-18:1) + 1-acylglycerophosphocholine (18:1) → monolysocardiolipin (2-16:1, 3-16:0, 4-18:1) + phosphatidylcholine (1-18:1, 2-18:1)  (mitochondrial membrane)
   Genes: TAZ1

511. MLCL (2-18:1, 3-18:0, 4-16:1):PC (1-18:1, 2-18:1) acyltransferase, mitochondrial membrane, EC 2.3.1.23
   monolysocardiolipin (2-18:1, 3-18:0, 4-16:1) + phosphatidylcholine (1-18:1, 2-18:1) → 1-acylglycerophosphocholine (18:1) + cardiolipin (1-18:1, 2-18:1, 3-18:0, 4-16:1)  (mitochondrial membrane)
   Genes: TAZ1

512. MLCL (2-18:1, 3-16:0, 4-16:1):PC (1-18:1, 2-16:1) acyltransferase, mitochondrial membrane (reversible), EC 2.3.1.23
   cardiolipin (1-16:1, 2-18:1, 3-16:0, 4-16:1) + 1-acylglycerophosphocholine (18:1) → monolysocardiolipin (2-18:1, 3-16:0, 4-16:1) + phosphatidylcholine (1-18:1, 2-16:1)  (mitochondrial membrane)
   Genes: TAZ1

513. MLCL (2-18:1, 3-16:0, 4-16:1):PC (1-16:1, 2-16:1) acyltransferase, mitochondrial membrane, EC 2.3.1.23
   monolysocardiolipin (2-18:1, 3-16:0, 4-16:1) + phosphatidylcholine (1-16:1, 2-16:1) → cardiolipin (1-16:1, 2-18:1, 3-16:0, 4-16:1) + 1-acylglycerophosphocholine (16:1)  (mitochondrial membrane)
   Genes: TAZ1

514. MLCL (2-18:1, 3-16:0, 4-16:1):PC (1-16:0, 2-16:1) acyltransferase, mitochondrial membrane (reversible), EC 2.3.1.23
   cardiolipin (1-16:1, 2-18:1, 3-16:0, 4-16:1) + 1-acylglycerophosphocholine (16:0) → monolysocardiolipin (2-18:1, 3-16:0, 4-16:1) + phosphatidylcholine (1-16:0, 2-16:1)  (mitochondrial membrane)
   Genes: TAZ1

515. MLCL (2-18:1, 3-16:0, 4-16:1):PC (1-18:0, 2-16:1) acyltransferase, mitochondrial membrane, EC 2.3.1.23
   monolysocardiolipin (2-18:1, 3-16:0, 4-16:1) + phosphatidylcholine (1-18:0, 2-16:1) → cardiolipin (1-16:1, 2-18:1, 3-16:0, 4-16:1) + 1-acylglycerophosphocholine (18:0)  (mitochondrial membrane)
   Genes: TAZ1

516. MLCL (2-18:1, 3-16:0, 4-16:1):PC (1-16:1, 2-16:1) acyltransferase, mitochondrial membrane (reversible), EC 2.3.1.23
   cardiolipin (1-16:1, 2-18:1, 3-16:0, 4-16:1) + 1-acylglycerophosphocholine (16:1) → monolysocardiolipin (2-18:1, 3-16:0, 4-16:1) + phosphatidylcholine (1-16:1, 2-16:1)  (mitochondrial membrane)
   Genes: TAZ1

517. MLCL (2-18:1, 3-16:0, 4-16:1):PC (1-18:1, 2-16:1) acyltransferase, mitochondrial membrane, EC 2.3.1.23
   monolysocardiolipin (2-18:1, 3-16:0, 4-16:1) + phosphatidylcholine (1-18:1, 2-16:1) → cardiolipin (1-16:1, 2-18:1, 3-16:0, 4-16:1) + 1-acylglycerophosphocholine (18:1)  (mitochondrial membrane)
   Genes: TAZ1

518. MLCL (2-18:1, 3-16:0, 4-16:1):PC (1-18:1, 2-18:1) acyltransferase, mitochondrial membrane (reversible), EC 2.3.1.23
   1-acylglycerophosphocholine (18:1) + cardiolipin (1-18:1, 2-18:1, 3-16:0, 4-16:1) → monolysocardiolipin (2-18:1, 3-16:0, 4-16:1) + phosphatidylcholine (1-18:1, 2-18:1)  (mitochondrial membrane)
   Genes: TAZ1

519. MLCL (2-18:1, 3-16:0, 4-16:1):PC (1-16:0, 2-18:1) acyltransferase, mitochondrial membrane, EC 2.3.1.23
   monolysocardiolipin (2-18:1, 3-16:0, 4-16:1) + phosphatidylcholine (1-16:0, 2-18:1) → 1-acylglycerophosphocholine (16:0) + cardiolipin (1-18:1, 2-18:1, 3-16:0, 4-16:1)  (mitochondrial membrane)
   Genes: TAZ1

520. MLCL (2-18:1, 3-16:0, 4-16:1):PC (1-16:0, 2-18:1) acyltransferase, mitochondrial membrane (reversible), EC 2.3.1.23
   1-acylglycerophosphocholine (16:0) + cardiolipin (1-18:1, 2-18:1, 3-16:0, 4-16:1) → monolysocardiolipin (2-18:1, 3-16:0, 4-16:1) + phosphatidylcholine (1-16:0, 2-18:1)  (mitochondrial membrane)
   Genes: TAZ1

521. MLCL (2-18:1, 3-16:0, 4-16:1):PC (1-16:1, 2-18:1) acyltransferase, mitochondrial membrane, EC 2.3.1.23
   monolysocardiolipin (2-18:1, 3-16:0, 4-16:1) + phosphatidylcholine (1-16:1, 2-18:1) → 1-acylglycerophosphocholine (16:1) + cardiolipin (1-18:1, 2-18:1, 3-16:0, 4-16:1)  (mitochondrial membrane)
   Genes: TAZ1

522. MLCL (2-18:1, 3-16:0, 4-16:1):PC (1-16:1, 2-18:1) acyltransferase, mitochondrial membrane (reversible), EC 2.3.1.23
   1-acylglycerophosphocholine (16:1) + cardiolipin (1-18:1, 2-18:1, 3-16:0, 4-16:1) → monolysocardiolipin (2-18:1, 3-16:0, 4-16:1) + phosphatidylcholine (1-16:1, 2-18:1)  (mitochondrial membrane)
   Genes: TAZ1

523. MLCL (2-18:1, 3-16:1, 4-16:1):PC (1-16:1, 2-18:1) acyltransferase, mitochondrial membrane, EC 2.3.1.23
   monolysocardiolipin (2-18:1, 3-16:1, 4-16:1) + phosphatidylcholine (1-16:1, 2-18:1) → 1-acylglycerophosphocholine (16:1) + cardiolipin (1-18:1, 2-18:1, 3-16:1, 4-16:1)  (mitochondrial membrane)
   Genes: TAZ1

524. MLCL (2-18:1, 3-16:1, 4-16:1):PC (1-16:1, 2-18:1) acyltransferase, mitochondrial membrane (reversible), EC 2.3.1.23
   1-acylglycerophosphocholine (16:1) + cardiolipin (1-18:1, 2-18:1, 3-16:1, 4-16:1) → monolysocardiolipin (2-18:1, 3-16:1, 4-16:1) + phosphatidylcholine (1-16:1, 2-18:1)  (mitochondrial membrane)
   Genes: TAZ1

525. MLCL (2-18:1, 3-16:1, 4-16:1):PC (1-16:0, 2-18:1) acyltransferase, mitochondrial membrane, EC 2.3.1.23
   monolysocardiolipin (2-18:1, 3-16:1, 4-16:1) + phosphatidylcholine (1-16:0, 2-18:1) → 1-acylglycerophosphocholine (16:0) + cardiolipin (1-18:1, 2-18:1, 3-16:1, 4-16:1)  (mitochondrial membrane)
   Genes: TAZ1

526. MLCL (2-18:1, 3-16:1, 4-16:1):PC (1-16:0, 2-18:1) acyltransferase, mitochondrial membrane (reversible), EC 2.3.1.23
   1-acylglycerophosphocholine (16:0) + cardiolipin (1-18:1, 2-18:1, 3-16:1, 4-16:1) → monolysocardiolipin (2-18:1, 3-16:1, 4-16:1) + phosphatidylcholine (1-16:0, 2-18:1)  (mitochondrial membrane)
   Genes: TAZ1

527. MLCL (2-18:1, 3-16:1, 4-16:1):PC (1-18:0, 2-18:1) acyltransferase, mitochondrial membrane, EC 2.3.1.23
   monolysocardiolipin (2-18:1, 3-16:1, 4-16:1) + phosphatidylcholine (1-18:0, 2-18:1) → 1-acylglycerophosphocholine (18:0) + cardiolipin (1-18:1, 2-18:1, 3-16:1, 4-16:1)  (mitochondrial membrane)
   Genes: TAZ1

528. MLCL (2-18:1, 3-16:0, 4-16:1):PC (1-18:0, 2-18:1) acyltransferase, mitochondrial membrane (reversible), EC 2.3.1.23
   1-acylglycerophosphocholine (18:0) + cardiolipin (1-18:1, 2-18:1, 3-16:0, 4-16:1) → monolysocardiolipin (2-18:1, 3-16:0, 4-16:1) + phosphatidylcholine (1-18:0, 2-18:1)  (mitochondrial membrane)
   Genes: TAZ1

529. MLCL (2-18:1, 3-18:0, 4-16:1):PC (1-18:0, 2-18:1) acyltransferase, mitochondrial membrane, EC 2.3.1.23
   monolysocardiolipin (2-18:1, 3-18:0, 4-16:1) + phosphatidylcholine (1-18:0, 2-18:1) → 1-acylglycerophosphocholine (18:0) + cardiolipin (1-18:1, 2-18:1, 3-18:0, 4-16:1)  (mitochondrial membrane)
   Genes: TAZ1

530. MLCL (2-18:1, 3-16:1, 4-16:1):PC (1-18:0, 2-18:1) acyltransferase, mitochondrial membrane (reversible), EC 2.3.1.23
   1-acylglycerophosphocholine (18:0) + cardiolipin (1-18:1, 2-18:1, 3-16:1, 4-16:1) → monolysocardiolipin (2-18:1, 3-16:1, 4-16:1) + phosphatidylcholine (1-18:0, 2-18:1)  (mitochondrial membrane)
   Genes: TAZ1

531. MLCL (2-18:1, 3-18:1, 4-16:1):PC (1-18:0, 2-18:1) acyltransferase, mitochondrial membrane, EC 2.3.1.23
   monolysocardiolipin (2-18:1, 3-18:1, 4-16:1) + phosphatidylcholine (1-18:0, 2-18:1) → 1-acylglycerophosphocholine (18:0) + cardiolipin (1-18:1, 2-18:1, 3-18:1, 4-16:1)  (mitochondrial membrane)
   Genes: TAZ1

532. MLCL (2-18:1, 3-18:0, 4-16:1):PC (1-18:0, 2-16:1) acyltransferase, mitochondrial membrane (reversible), EC 2.3.1.23
   cardiolipin (1-16:1, 2-18:1, 3-18:0, 4-16:1) + 1-acylglycerophosphocholine (18:0) → monolysocardiolipin (2-18:1, 3-18:0, 4-16:1) + phosphatidylcholine (1-18:0, 2-16:1)  (mitochondrial membrane)
   Genes: TAZ1

533. MLCL (2-18:1, 3-18:0, 4-16:1):PC (1-16:0, 2-16:1) acyltransferase, mitochondrial membrane, EC 2.3.1.23
   monolysocardiolipin (2-18:1, 3-18:0, 4-16:1) + phosphatidylcholine (1-16:0, 2-16:1) → cardiolipin (1-16:1, 2-18:1, 3-18:0, 4-16:1) + 1-acylglycerophosphocholine (16:0)  (mitochondrial membrane)
   Genes: TAZ1

534. CL (1-16:1, 2-18:1, 3-18:0, 4-16:1) phospholipase (3-position), mitochondrial membrane, EC 3.5.1.-
   H2O + cardiolipin (1-16:1, 2-18:1, 3-18:0, 4-16:1) → H+ + stearate + monolysocardiolipin (1-16:1, 2-18:1, 4-16:1)  (mitochondrial membrane)
   Genes: CLD1

535. MLCL (2-18:1, 3-18:0, 4-16:1):PC (1-16:0, 2-16:1) acyltransferase, mitochondrial membrane (reversible), EC 2.3.1.23
   cardiolipin (1-16:1, 2-18:1, 3-18:0, 4-16:1) + 1-acylglycerophosphocholine (16:0) → monolysocardiolipin (2-18:1, 3-18:0, 4-16:1) + phosphatidylcholine (1-16:0, 2-16:1)  (mitochondrial membrane)
   Genes: TAZ1

536. MLCL (2-18:1, 3-18:0, 4-16:1):PC (1-16:1, 2-16:1) acyltransferase, mitochondrial membrane, EC 2.3.1.23
   monolysocardiolipin (2-18:1, 3-18:0, 4-16:1) + phosphatidylcholine (1-16:1, 2-16:1) → cardiolipin (1-16:1, 2-18:1, 3-18:0, 4-16:1) + 1-acylglycerophosphocholine (16:1)  (mitochondrial membrane)
   Genes: TAZ1

537. MLCL (2-18:1, 3-18:0, 4-16:1):PC (1-16:1, 2-16:1) acyltransferase, mitochondrial membrane (reversible), EC 2.3.1.23
   cardiolipin (1-16:1, 2-18:1, 3-18:0, 4-16:1) + 1-acylglycerophosphocholine (16:1) → monolysocardiolipin (2-18:1, 3-18:0, 4-16:1) + phosphatidylcholine (1-16:1, 2-16:1)  (mitochondrial membrane)
   Genes: TAZ1

538. MLCL (2-18:1, 3-18:0, 4-16:1):PC (1-18:0, 2-16:1) acyltransferase, mitochondrial membrane, EC 2.3.1.23
   monolysocardiolipin (2-18:1, 3-18:0, 4-16:1) + phosphatidylcholine (1-18:0, 2-16:1) → cardiolipin (1-16:1, 2-18:1, 3-18:0, 4-16:1) + 1-acylglycerophosphocholine (18:0)  (mitochondrial membrane)
   Genes: TAZ1

539. MLCL (2-18:1, 3-18:0, 4-16:1):PC (1-18:1, 2-16:1) acyltransferase, mitochondrial membrane (reversible), EC 2.3.1.23
   cardiolipin (1-16:1, 2-18:1, 3-18:0, 4-16:1) + 1-acylglycerophosphocholine (18:1) → monolysocardiolipin (2-18:1, 3-18:0, 4-16:1) + phosphatidylcholine (1-18:1, 2-16:1)  (mitochondrial membrane)
   Genes: TAZ1

540. MLCL (2-18:1, 3-18:0, 4-16:1):PC (1-18:1, 2-16:1) acyltransferase, mitochondrial membrane, EC 2.3.1.23
   monolysocardiolipin (2-18:1, 3-18:0, 4-16:1) + phosphatidylcholine (1-18:1, 2-16:1) → cardiolipin (1-16:1, 2-18:1, 3-18:0, 4-16:1) + 1-acylglycerophosphocholine (18:1)  (mitochondrial membrane)
   Genes: TAZ1

541. MLCL (2-18:1, 3-16:1, 4-16:1):PC (1-18:1, 2-18:1) acyltransferase, mitochondrial membrane (reversible), EC 2.3.1.23
   1-acylglycerophosphocholine (18:1) + cardiolipin (1-18:1, 2-18:1, 3-16:1, 4-16:1) → monolysocardiolipin (2-18:1, 3-16:1, 4-16:1) + phosphatidylcholine (1-18:1, 2-18:1)  (mitochondrial membrane)
   Genes: TAZ1

542. MLCL (2-18:1, 3-18:1, 4-16:1):PC (1-18:1, 2-18:1) acyltransferase, mitochondrial membrane, EC 2.3.1.23
   monolysocardiolipin (2-18:1, 3-18:1, 4-16:1) + phosphatidylcholine (1-18:1, 2-18:1) → 1-acylglycerophosphocholine (18:1) + cardiolipin (1-18:1, 2-18:1, 3-18:1, 4-16:1)  (mitochondrial membrane)
   Genes: TAZ1

543. MLCL (2-18:1, 3-18:0, 4-16:1):PC (1-18:1, 2-18:1) acyltransferase, mitochondrial membrane (reversible), EC 2.3.1.23
   1-acylglycerophosphocholine (18:1) + cardiolipin (1-18:1, 2-18:1, 3-18:0, 4-16:1) → monolysocardiolipin (2-18:1, 3-18:0, 4-16:1) + phosphatidylcholine (1-18:1, 2-18:1)  (mitochondrial membrane)
   Genes: TAZ1

544. MLCL (2-18:1, 3-18:0, 4-16:1):PC (1-16:0, 2-18:1) acyltransferase, mitochondrial membrane, EC 2.3.1.23
   monolysocardiolipin (2-18:1, 3-18:0, 4-16:1) + phosphatidylcholine (1-16:0, 2-18:1) → 1-acylglycerophosphocholine (16:0) + cardiolipin (1-18:1, 2-18:1, 3-18:0, 4-16:1)  (mitochondrial membrane)
   Genes: TAZ1

545. MLCL (2-18:1, 3-18:0, 4-16:1):PC (1-16:0, 2-18:1) acyltransferase, mitochondrial membrane (reversible), EC 2.3.1.23
   1-acylglycerophosphocholine (16:0) + cardiolipin (1-18:1, 2-18:1, 3-18:0, 4-16:1) → monolysocardiolipin (2-18:1, 3-18:0, 4-16:1) + phosphatidylcholine (1-16:0, 2-18:1)  (mitochondrial membrane)
   Genes: TAZ1

546. MLCL (2-18:1, 3-18:0, 4-16:1):PC (1-16:1, 2-18:1) acyltransferase, mitochondrial membrane, EC 2.3.1.23
   monolysocardiolipin (2-18:1, 3-18:0, 4-16:1) + phosphatidylcholine (1-16:1, 2-18:1) → 1-acylglycerophosphocholine (16:1) + cardiolipin (1-18:1, 2-18:1, 3-18:0, 4-16:1)  (mitochondrial membrane)
   Genes: TAZ1

547. MLCL (2-18:1, 3-18:0, 4-16:1):PC (1-16:1, 2-18:1) acyltransferase, mitochondrial membrane (reversible), EC 2.3.1.23
   1-acylglycerophosphocholine (16:1) + cardiolipin (1-18:1, 2-18:1, 3-18:0, 4-16:1) → monolysocardiolipin (2-18:1, 3-18:0, 4-16:1) + phosphatidylcholine (1-16:1, 2-18:1)  (mitochondrial membrane)
   Genes: TAZ1

548. MLCL (2-18:1, 3-18:1, 4-16:1):PC (1-16:1, 2-18:1) acyltransferase, mitochondrial membrane, EC 2.3.1.23
   monolysocardiolipin (2-18:1, 3-18:1, 4-16:1) + phosphatidylcholine (1-16:1, 2-18:1) → 1-acylglycerophosphocholine (16:1) + cardiolipin (1-18:1, 2-18:1, 3-18:1, 4-16:1)  (mitochondrial membrane)
   Genes: TAZ1

549. MLCL (2-18:1, 3-18:1, 4-16:1):PC (1-16:1, 2-18:1) acyltransferase, mitochondrial membrane (reversible), EC 2.3.1.23
   1-acylglycerophosphocholine (16:1) + cardiolipin (1-18:1, 2-18:1, 3-18:1, 4-16:1) → monolysocardiolipin (2-18:1, 3-18:1, 4-16:1) + phosphatidylcholine (1-16:1, 2-18:1)  (mitochondrial membrane)
   Genes: TAZ1

550. MLCL (2-18:1, 3-18:1, 4-16:1):PC (1-16:0, 2-18:1) acyltransferase, mitochondrial membrane, EC 2.3.1.23
   monolysocardiolipin (2-18:1, 3-18:1, 4-16:1) + phosphatidylcholine (1-16:0, 2-18:1) → 1-acylglycerophosphocholine (16:0) + cardiolipin (1-18:1, 2-18:1, 3-18:1, 4-16:1)  (mitochondrial membrane)
   Genes: TAZ1

551. MLCL (2-18:1, 3-18:1, 4-16:1):PC (1-16:0, 2-18:1) acyltransferase, mitochondrial membrane (reversible), EC 2.3.1.23
   1-acylglycerophosphocholine (16:0) + cardiolipin (1-18:1, 2-18:1, 3-18:1, 4-16:1) → monolysocardiolipin (2-18:1, 3-18:1, 4-16:1) + phosphatidylcholine (1-16:0, 2-18:1)  (mitochondrial membrane)
   Genes: TAZ1

552. MLCL (2-18:1, 3-16:0, 4-18:1):PC (1-16:0, 2-18:1) acyltransferase, mitochondrial membrane, EC 2.3.1.23
   monolysocardiolipin (2-18:1, 3-16:0, 4-18:1) + phosphatidylcholine (1-16:0, 2-18:1) → 1-acylglycerophosphocholine (16:0) + cardiolipin (1-18:1, 2-18:1, 3-16:0, 4-18:1)  (mitochondrial membrane)
   Genes: TAZ1

553. MLCL (2-18:1, 3-16:0, 4-18:1):PC (1-16:0, 2-16:1) acyltransferase, mitochondrial membrane (reversible), EC 2.3.1.23
   cardiolipin (1-16:1, 2-18:1, 3-16:0, 4-18:1) + 1-acylglycerophosphocholine (16:0) → monolysocardiolipin (2-18:1, 3-16:0, 4-18:1) + phosphatidylcholine (1-16:0, 2-16:1)  (mitochondrial membrane)
   Genes: TAZ1

554. MLCL (2-18:1, 3-16:0, 4-18:1):PC (1-16:0, 2-16:1) acyltransferase, mitochondrial membrane, EC 2.3.1.23
   monolysocardiolipin (2-18:1, 3-16:0, 4-18:1) + phosphatidylcholine (1-16:0, 2-16:1) → cardiolipin (1-16:1, 2-18:1, 3-16:0, 4-18:1) + 1-acylglycerophosphocholine (16:0)  (mitochondrial membrane)
   Genes: TAZ1

555. CL (1-16:1, 2-18:1, 3-16:0, 4-18:1) phospholipase (3-position), mitochondrial membrane, EC 3.5.1.-
   H2O + cardiolipin (1-16:1, 2-18:1, 3-16:0, 4-18:1) → H+ + palmitate + monolysocardiolipin (1-16:1, 2-18:1, 4-18:1)  (mitochondrial membrane)
   Genes: CLD1

556. MLCL (1-16:1, 2-18:1, 4-18:1):PC (1-16:0, 2-16:1) acyltransferase, mitochondrial membrane, EC 2.3.1.23
   monolysocardiolipin (1-16:1, 2-18:1, 4-18:1) + phosphatidylcholine (1-16:0, 2-16:1) → cardiolipin (1-16:1, 2-18:1, 3-16:1, 4-18:1) + 1-acylglycerophosphocholine (16:0)  (mitochondrial membrane)
   Genes: TAZ1

557. MLCL (2-18:1, 3-16:1, 4-18:1):PC (1-16:0, 2-16:1) acyltransferase, mitochondrial membrane (reversible), EC 2.3.1.23
   cardiolipin (1-16:1, 2-18:1, 3-16:1, 4-18:1) + 1-acylglycerophosphocholine (16:0) → monolysocardiolipin (2-18:1, 3-16:1, 4-18:1) + phosphatidylcholine (1-16:0, 2-16:1)  (mitochondrial membrane)
   Genes: TAZ1

558. MLCL (2-18:1, 3-16:1, 4-18:1):PC (1-16:0, 2-16:1) acyltransferase, mitochondrial membrane, EC 2.3.1.23
   monolysocardiolipin (2-18:1, 3-16:1, 4-18:1) + phosphatidylcholine (1-16:0, 2-16:1) → cardiolipin (1-16:1, 2-18:1, 3-16:1, 4-18:1) + 1-acylglycerophosphocholine (16:0)  (mitochondrial membrane)
   Genes: TAZ1

559. MLCL (2-18:1, 3-16:1, 4-18:1):PC (1-16:1, 2-16:1) acyltransferase, mitochondrial membrane (reversible), EC 2.3.1.23
   cardiolipin (1-16:1, 2-18:1, 3-16:1, 4-18:1) + 1-acylglycerophosphocholine (16:1) → monolysocardiolipin (2-18:1, 3-16:1, 4-18:1) + phosphatidylcholine (1-16:1, 2-16:1)  (mitochondrial membrane)
   Genes: TAZ1

560. MLCL (2-18:1, 3-16:1, 4-18:1):PC (1-16:1, 2-16:1) acyltransferase, mitochondrial membrane, EC 2.3.1.23
   monolysocardiolipin (2-18:1, 3-16:1, 4-18:1) + phosphatidylcholine (1-16:1, 2-16:1) → cardiolipin (1-16:1, 2-18:1, 3-16:1, 4-18:1) + 1-acylglycerophosphocholine (16:1)  (mitochondrial membrane)
   Genes: TAZ1

561. MLCL (2-18:1, 3-16:1, 4-18:1):PC (1-18:0, 2-16:1) acyltransferase, mitochondrial membrane (reversible), EC 2.3.1.23
   cardiolipin (1-16:1, 2-18:1, 3-16:1, 4-18:1) + 1-acylglycerophosphocholine (18:0) → monolysocardiolipin (2-18:1, 3-16:1, 4-18:1) + phosphatidylcholine (1-18:0, 2-16:1)  (mitochondrial membrane)
   Genes: TAZ1

562. MLCL (2-18:1, 3-16:1, 4-18:1):PC (1-18:0, 2-16:1) acyltransferase, mitochondrial membrane, EC 2.3.1.23
   monolysocardiolipin (2-18:1, 3-16:1, 4-18:1) + phosphatidylcholine (1-18:0, 2-16:1) → cardiolipin (1-16:1, 2-18:1, 3-16:1, 4-18:1) + 1-acylglycerophosphocholine (18:0)  (mitochondrial membrane)
   Genes: TAZ1

563. MLCL (2-18:1, 3-16:1, 4-18:1):PC (1-18:1, 2-16:1) acyltransferase, mitochondrial membrane (reversible), EC 2.3.1.23
   cardiolipin (1-16:1, 2-18:1, 3-16:1, 4-18:1) + 1-acylglycerophosphocholine (18:1) → monolysocardiolipin (2-18:1, 3-16:1, 4-18:1) + phosphatidylcholine (1-18:1, 2-16:1)  (mitochondrial membrane)
   Genes: TAZ1

564. MLCL (2-18:1, 3-16:1, 4-18:1):PC (1-18:1, 2-16:1) acyltransferase, mitochondrial membrane, EC 2.3.1.23
   monolysocardiolipin (2-18:1, 3-16:1, 4-18:1) + phosphatidylcholine (1-18:1, 2-16:1) → cardiolipin (1-16:1, 2-18:1, 3-16:1, 4-18:1) + 1-acylglycerophosphocholine (18:1)  (mitochondrial membrane)
   Genes: TAZ1

565. MLCL (1-16:1, 2-18:1, 4-18:1):PC (1-16:0, 2-16:1) acyltransferase, mitochondrial membrane (reversible), EC 2.3.1.23
   cardiolipin (1-16:1, 2-18:1, 3-16:1, 4-18:1) + 1-acylglycerophosphocholine (16:0) → monolysocardiolipin (1-16:1, 2-18:1, 4-18:1) + phosphatidylcholine (1-16:0, 2-16:1)  (mitochondrial membrane)
   Genes: TAZ1

566. MLCL (1-16:1, 2-18:1, 4-18:1):PC (1-16:1, 2-16:1) acyltransferase, mitochondrial membrane, EC 2.3.1.23
   monolysocardiolipin (1-16:1, 2-18:1, 4-18:1) + phosphatidylcholine (1-16:1, 2-16:1) → cardiolipin (1-16:1, 2-18:1, 3-16:1, 4-18:1) + 1-acylglycerophosphocholine (16:1)  (mitochondrial membrane)
   Genes: TAZ1

567. MLCL (1-16:1, 2-18:1, 4-18:1):PC (1-16:1, 2-16:1) acyltransferase, mitochondrial membrane (reversible), EC 2.3.1.23
   cardiolipin (1-16:1, 2-18:1, 3-16:1, 4-18:1) + 1-acylglycerophosphocholine (16:1) → monolysocardiolipin (1-16:1, 2-18:1, 4-18:1) + phosphatidylcholine (1-16:1, 2-16:1)  (mitochondrial membrane)
   Genes: TAZ1

568. MLCL (1-16:1, 2-18:1, 4-18:1):PC (1-18:0, 2-16:1) acyltransferase, mitochondrial membrane, EC 2.3.1.23
   monolysocardiolipin (1-16:1, 2-18:1, 4-18:1) + phosphatidylcholine (1-18:0, 2-16:1) → cardiolipin (1-16:1, 2-18:1, 3-16:1, 4-18:1) + 1-acylglycerophosphocholine (18:0)  (mitochondrial membrane)
   Genes: TAZ1

569. MLCL (1-16:1, 2-18:1, 4-18:1):PC (1-18:0, 2-16:1) acyltransferase, mitochondrial membrane (reversible), EC 2.3.1.23
   cardiolipin (1-16:1, 2-18:1, 3-16:1, 4-18:1) + 1-acylglycerophosphocholine (18:0) → monolysocardiolipin (1-16:1, 2-18:1, 4-18:1) + phosphatidylcholine (1-18:0, 2-16:1)  (mitochondrial membrane)
   Genes: TAZ1

570. MLCL (1-16:1, 2-18:1, 4-18:1):PC (1-18:1, 2-16:1) acyltransferase, mitochondrial membrane, EC 2.3.1.23
   monolysocardiolipin (1-16:1, 2-18:1, 4-18:1) + phosphatidylcholine (1-18:1, 2-16:1) → cardiolipin (1-16:1, 2-18:1, 3-16:1, 4-18:1) + 1-acylglycerophosphocholine (18:1)  (mitochondrial membrane)
   Genes: TAZ1

571. MLCL (1-16:1, 2-18:1, 4-18:1):PC (1-18:1, 2-16:1) acyltransferase, mitochondrial membrane (reversible), EC 2.3.1.23
   cardiolipin (1-16:1, 2-18:1, 3-16:1, 4-18:1) + 1-acylglycerophosphocholine (18:1) → monolysocardiolipin (1-16:1, 2-18:1, 4-18:1) + phosphatidylcholine (1-18:1, 2-16:1)  (mitochondrial membrane)
   Genes: TAZ1

572. MLCL (1-16:1, 2-18:1, 4-18:1):PC (1-16:0, 2-18:1) acyltransferase, mitochondrial membrane, EC 2.3.1.23
   monolysocardiolipin (1-16:1, 2-18:1, 4-18:1) + phosphatidylcholine (1-16:0, 2-18:1) → 1-acylglycerophosphocholine (16:0) + cardiolipin (1-16:1, 2-18:1, 3-18:1, 4-18:1)  (mitochondrial membrane)
   Genes: TAZ1

573. MLCL (2-18:1, 3-16:0, 4-18:1):PC (1-16:0, 2-18:1) acyltransferase, mitochondrial membrane (reversible), EC 2.3.1.23
   1-acylglycerophosphocholine (16:0) + cardiolipin (1-18:1, 2-18:1, 3-16:0, 4-18:1) → monolysocardiolipin (2-18:1, 3-16:0, 4-18:1) + phosphatidylcholine (1-16:0, 2-18:1)  (mitochondrial membrane)
   Genes: TAZ1

574. MLCL (2-18:1, 3-16:0, 4-18:1):PC (1-16:1, 2-16:1) acyltransferase, mitochondrial membrane, EC 2.3.1.23
   monolysocardiolipin (2-18:1, 3-16:0, 4-18:1) + phosphatidylcholine (1-16:1, 2-16:1) → cardiolipin (1-16:1, 2-18:1, 3-16:0, 4-18:1) + 1-acylglycerophosphocholine (16:1)  (mitochondrial membrane)
   Genes: TAZ1

575. MLCL (2-18:1, 3-16:0, 4-18:1):PC (1-16:1, 2-16:1) acyltransferase, mitochondrial membrane (reversible), EC 2.3.1.23
   cardiolipin (1-16:1, 2-18:1, 3-16:0, 4-18:1) + 1-acylglycerophosphocholine (16:1) → monolysocardiolipin (2-18:1, 3-16:0, 4-18:1) + phosphatidylcholine (1-16:1, 2-16:1)  (mitochondrial membrane)
   Genes: TAZ1

576. MLCL (2-18:1, 3-16:0, 4-18:1):PC (1-18:0, 2-16:1) acyltransferase, mitochondrial membrane, EC 2.3.1.23
   monolysocardiolipin (2-18:1, 3-16:0, 4-18:1) + phosphatidylcholine (1-18:0, 2-16:1) → cardiolipin (1-16:1, 2-18:1, 3-16:0, 4-18:1) + 1-acylglycerophosphocholine (18:0)  (mitochondrial membrane)
   Genes: TAZ1

577. MLCL (2-18:1, 3-16:0, 4-18:1):PC (1-18:0, 2-16:1) acyltransferase, mitochondrial membrane (reversible), EC 2.3.1.23
   cardiolipin (1-16:1, 2-18:1, 3-16:0, 4-18:1) + 1-acylglycerophosphocholine (18:0) → monolysocardiolipin (2-18:1, 3-16:0, 4-18:1) + phosphatidylcholine (1-18:0, 2-16:1)  (mitochondrial membrane)
   Genes: TAZ1

578. MLCL (2-18:1, 3-16:0, 4-18:1):PC (1-18:1, 2-16:1) acyltransferase, mitochondrial membrane, EC 2.3.1.23
   monolysocardiolipin (2-18:1, 3-16:0, 4-18:1) + phosphatidylcholine (1-18:1, 2-16:1) → cardiolipin (1-16:1, 2-18:1, 3-16:0, 4-18:1) + 1-acylglycerophosphocholine (18:1)  (mitochondrial membrane)
   Genes: TAZ1

579. MLCL (2-18:1, 3-16:0, 4-18:1):PC (1-18:1, 2-16:1) acyltransferase, mitochondrial membrane (reversible), EC 2.3.1.23
   cardiolipin (1-16:1, 2-18:1, 3-16:0, 4-18:1) + 1-acylglycerophosphocholine (18:1) → monolysocardiolipin (2-18:1, 3-16:0, 4-18:1) + phosphatidylcholine (1-18:1, 2-16:1)  (mitochondrial membrane)
   Genes: TAZ1

580. MLCL (2-18:1, 3-16:0, 4-18:1):PC (1-16:1, 2-18:1) acyltransferase, mitochondrial membrane, EC 2.3.1.23
   monolysocardiolipin (2-18:1, 3-16:0, 4-18:1) + phosphatidylcholine (1-16:1, 2-18:1) → 1-acylglycerophosphocholine (16:1) + cardiolipin (1-18:1, 2-18:1, 3-16:0, 4-18:1)  (mitochondrial membrane)
   Genes: TAZ1

581. MLCL (2-18:1, 3-16:0, 4-18:1):PC (1-16:1, 2-18:1) acyltransferase, mitochondrial membrane (reversible), EC 2.3.1.23
   1-acylglycerophosphocholine (16:1) + cardiolipin (1-18:1, 2-18:1, 3-16:0, 4-18:1) → monolysocardiolipin (2-18:1, 3-16:0, 4-18:1) + phosphatidylcholine (1-16:1, 2-18:1)  (mitochondrial membrane)
   Genes: TAZ1

Subsystem: Glycerophospholipid metabolism